Pathway: Inositol phosphate metabolism - Rickettsia bellii RML369-C
KEGG pathway rbe00562
Organism: Rickettsia bellii RML369-C (Prokaryotes > Bacteria > Alphaproteobacteria > Rickettsia)
The steps and any description are KEGG's general ones. This genome's genes are matched to them by orthology.
Class: Metabolism > Carbohydrate metabolism

Reactions
- 1D-myo-Inositol 3-phosphate => myo-Inositol. 1D-myo-Inositol 3-phosphate + H2O <=> myo-Inositol + Orthophosphate (R01187, EC 3.1.3.25). Catalysed by myo-inositol-1(or 4)-monophosphatase: suhB (RBE_0971).
- Inositol 1-phosphate => myo-Inositol. Inositol 1-phosphate + H2O <=> myo-Inositol + Orthophosphate (R01185, EC 3.1.3.25). Catalysed by myo-inositol-1(or 4)-monophosphatase: suhB.
- myo-Inositol 4-phosphate => myo-Inositol. myo-Inositol 4-phosphate + H2O <=> myo-Inositol + Orthophosphate (R01186, EC 3.1.3.25). Catalysed by myo-inositol-1(or 4)-monophosphatase: suhB.
